Fatty acid beta-oxidation in Vigna radiata var. radiata

Class: Lipid metabolism. Proteins placed by automatic annotation (unreviewed entries).

Member: enoyl-CoA hydratase (EC 4.2.1.17); 3-hydroxybutyryl-CoA epimerase (EC 5.1.2.3); Delta(3)-Delta(2)-enoyl-CoA isomerase (EC 5.3.3.8). Genes: LOC106766980 (A0A1S3UMU1), LOC106768824 (A0A1S3UUF9), LOC106773786 (A0A1S3VCN5)
  a (3S)-3-hydroxyacyl-CoA = a (2E)-enoyl-CoA + H2O [RHEA:16105]
  a 4-saturated-(3S)-3-hydroxyacyl-CoA = a (3E)-enoyl-CoA + H2O [RHEA:20724]
  (3S)-3-hydroxybutanoyl-CoA = (3R)-3-hydroxybutanoyl-CoA [RHEA:21760]
  a (3E)-enoyl-CoA = a 4-saturated (2E)-enoyl-CoA [RHEA:45228]
  a (3Z)-enoyl-CoA = a 4-saturated (2E)-enoyl-CoA [RHEA:45900]
Other members. Genes: LOC106771188 (A0A1S3V2M8)
